# External stimuli response > pathogen > pattern-triggered immunity (PTI) network > bacterial elicitor response > FLS2-BAK1 flagellin receptor complex > dynamically associated protein kinase (BIK1)

Organism: Davidia involucrata
Source: MapMan bin assignment (PLAZA 5.0)

Genes assigned to this bin (2):
- Dinv02222
- Dinv26020

Identifier: 26.9.1.1.1.3
Parent bin: External stimuli response > pathogen > pattern-triggered immunity (PTI) network > bacterial elicitor response > FLS2-BAK1 flagellin receptor complex
